Pathway: Cobalamin transport and metabolism - Pigmentiphaga aceris
KEGG pathway pacr04980
Organism: Pigmentiphaga aceris (Prokaryotes > Bacteria > Betaproteobacteria > Pigmentiphaga)
Projected from a reference pathway through KEGG orthologs, so not all of it need apply to this organism.
Class: Organismal Systems > Digestive system

## Interactions and regulation (reference wiring, genes placed by orthology)
FXN63_20350 [MMAB] activates Cob(II)alamin by binding.

## Genes
FXN63_20350: cob(I)yrinic acid a,c-diamide adenosyltransferase [K00798; EC 2.5.1.17]
metH (FXN63_00930): methionine synthase [K00548; EC 2.1.1.13]
